Biosynthesis of unsaturated fatty acids - Clavibacter nebraskensis
KEGG pathway cmc01040
Organism: Clavibacter nebraskensis (Prokaryotes > Bacteria > Actinomycetota > Clavibacter)
Derived from the reference map by orthology, which does not show that the pathway is active here.
Class: Metabolism > Lipid metabolism

Reactions
(6Z,9Z,12Z,15Z,18Z,21Z)-Tetracosahexaenoyl-CoA => (2E,6Z,9Z,12Z,15Z,18Z,21Z)-Tetracosaheptaenoyl-CoA. (6Z,9Z,12Z,15Z,18Z,21Z)-Tetracosahexaenoyl-CoA + Oxygen <=> (2E,6Z,9Z,12Z,15Z,18Z,21Z)-Tetracosaheptaenoyl-CoA + Hydrogen peroxide (R07934, EC 1.3.3.6). Catalysed by acyl-CoA oxidase: CMN_00769.
(6Z,9Z,12Z,15Z,18Z)-Tetracosapentaenoyl-CoA => (2E,6Z,9Z,12Z,15Z,18Z)-Tetracosahexaenoyl-CoA. (6Z,9Z,12Z,15Z,18Z)-Tetracosapentaenoyl-CoA + Oxygen <=> (2E,6Z,9Z,12Z,15Z,18Z)-Tetracosahexaenoyl-CoA + Hydrogen peroxide (R07950, EC 1.3.3.6). Catalysed by acyl-CoA oxidase: CMN_00769.
Palmitoyl-CoA => Hexadecanoic acid. Palmitoyl-CoA + H2O <=> CoA + Hexadecanoic acid (R01274, EC 3.1.2.2, 3.1.2.20, 3.1.2.-). Catalysed by acyl-CoA thioesterase I: CMN_02719; acyl-CoA thioesterase II: tesB (CMN_01429).
